L-arginine biosynthesis in Burkholderia multivorans ATCC 17616

Class: Amino-acid biosynthesis. Proteins placed by automatic annotation (unreviewed entries).

Sub-pathway: N(2)-acetyl-L-ornithine from L-glutamate
Step 1 of 4: amino-acid N-acetyltransferase (EC 2.3.1.1). Genes: argA (BMULJ_02140, A0A0H3KPV2)
  L-glutamate + acetyl-CoA = N-acetyl-L-glutamate + CoA + H(+) [RHEA:24292]
Step 1 of 4: amino-acid N-acetyltransferase (EC 2.3.1.1); glutamate N-acetyltransferase (EC 2.3.1.35). Genes: argJ (BMULJ_00412, A0A0H3KC00)
  L-glutamate + acetyl-CoA = N-acetyl-L-glutamate + CoA + H(+) [RHEA:24292]
  N(2)-acetyl-L-ornithine + L-glutamate = N-acetyl-L-glutamate + L-ornithine [RHEA:15349]
Step 2 of 4: acetylglutamate kinase (EC 2.7.2.8). Genes: argB (BMULJ_00139, A0A0H3KB40)
  N-acetyl-L-glutamate + ATP = N-acetyl-L-glutamyl 5-phosphate + ADP [RHEA:14629]
Step 3 of 4: N-acetyl-gamma-glutamyl-phosphate reductase (EC 1.2.1.38). Genes: argC (BMULJ_03046, A0A0H3KMX3), argC (BMULJ_04990, A0A0H3KT77)
  N-acetyl-L-glutamate 5-semialdehyde + phosphate + NADP(+) = N-acetyl-L-glutamyl 5-phosphate + NADPH + H(+) [RHEA:21588]
Step 4 of 4: acetylornithine transaminase (EC 2.6.1.11). Genes: argD (BMULJ_01120, A0A0H3KDU4), argD (BMULJ_02456, A0A0H3KGZ5)
  N(2)-acetyl-L-ornithine + 2-oxoglutarate = N-acetyl-L-glutamate 5-semialdehyde + L-glutamate [RHEA:18049]

Sub-pathway: carbamoyl phosphate from bicarbonate
Step 1 of 1: carbamoyl-phosphate synthase (glutamine-hydrolyzing) (EC 6.3.5.5). Genes: carA (BMULJ_01213, A0A0H3KE39)
  hydrogencarbonate + L-glutamine + 2 ATP + H2O = carbamoyl phosphate + L-glutamate + 2 ADP + phosphate + 2 H(+) [RHEA:18633]
  L-glutamine + H2O = L-glutamate + NH4(+) [RHEA:15889]
Step 1 of 1: carbamoyl-phosphate synthase (glutamine-hydrolyzing) (EC 6.3.5.5); carbamoyl-phosphate synthase (ammonia) (EC 6.3.4.16). Genes: carB (BMULJ_01215, A0A0H3KDV9)
  hydrogencarbonate + L-glutamine + 2 ATP + H2O = carbamoyl phosphate + L-glutamate + 2 ADP + phosphate + 2 H(+) [RHEA:18633]
  hydrogencarbonate + NH4(+) + 2 ATP = carbamoyl phosphate + 2 ADP + phosphate + 2 H(+) [RHEA:18029]

Sub-pathway: L-arginine from L-ornithine and carbamoyl phosphate
Step 1 of 3: ornithine carbamoyltransferase (EC 2.1.3.3). Genes: argF (BMULJ_02517, A0A0H3KH53)
  carbamoyl phosphate + L-ornithine = L-citrulline + phosphate + H(+) [RHEA:19513]
